Pathway: Oxidative phosphorylation - Kitasatospora hibisci
KEGG pathway knb00190
Organism: Kitasatospora hibisci (Prokaryotes > Bacteria > Actinomycetota > Kitasatospora)
Projected from a reference pathway through KEGG orthologs, so not all of it need apply to this organism.
Only part of this genome's gene assignments is listed here.
Class: Metabolism > Energy metabolism

Reactions
Succinate + Quinone => Fumarate + Hydroquinone. Quinone + Succinate <=> Hydroquinone + Fumarate (R02164, EC 1.3.5.1). Catalysed by succinate dehydrogenase cytochrome b subunit: ACF9IK_33270; succinate dehydrogenase membrane anchor subunit: sdhD (ACF9IK_22015).
Ubiquinone + NADH + H+ => Ubiquinol + NAD+. Ubiquinone + NADH + H+ + 4 H+ <=> Ubiquinol + NAD+ + 4 H+ (R11945, EC 7.1.1.2). Catalysed by NADH-quinone oxidoreductase subunit D: ACF9IK_20620; NADH-quinone oxidoreductase subunit E: nuoE (ACF9IK_15035); NADH-quinone oxidoreductase subunit F: nuoF (ACF9IK_15030); NADH-quinone oxidoreductase subunit H: nuoH (ACF9IK_15020), nuoH (ACF9IK_21070); NADH-quinone oxidoreductase subunit K: nuoK (ACF9IK_15005), nuoK (ACF9IK_21085); NADH-quinone oxidoreductase subunit M: ACF9IK_21095; NADH-quinone oxidoreductase subunit N: nuoN (ACF9IK_14990).

Other genes on the map
ACF9IK_17155: cytochrome ubiquinol oxidase subunit I [K00425; EC 7.1.1.7]
cydB (ACF9IK_01045): cytochrome bd ubiquinol oxidase subunit II [K00426; EC 7.1.1.7]
cydB (ACF9IK_17150): cytochrome bd ubiquinol oxidase subunit II [K00426; EC 7.1.1.7]
atpB (ACF9IK_12910): F-type H+-transporting ATPase subunit a [K02108]
atpE (ACF9IK_12905): F-type H+-transporting ATPase subunit c [K02110]
atpA (ACF9IK_12890): F-type H+/Na+-transporting ATPase subunit alpha [K02111; EC 7.1.2.2, 7.2.2.1]
atpD (ACF9IK_12880): F-type H+/Na+-transporting ATPase subunit beta [K02112; EC 7.1.2.2, 7.2.2.1]
ACF9IK_10570: heme o synthase [K02257; EC 2.5.1.141]
ctaD (ACF9IK_21125): cytochrome c oxidase subunit I [K02274; EC 7.1.1.9]
ctaD (ACF9IK_25865): cytochrome c oxidase subunit I [K02274; EC 7.1.1.9]
ctaD (ACF9IK_32495): cytochrome c oxidase subunit I [K02274; EC 7.1.1.9]
coxB (ACF9IK_25860): cytochrome c oxidase subunit II [K02275; EC 7.1.1.9]
ACF9IK_25885: cytochrome bc complex cytochrome b subunit [K03891; EC 7.1.1.8]
ppk2 (ACF9IK_28575): polyphosphate kinase [K22468; EC 2.7.4.34]
ACF9IK_25870: cytochrome c oxidase subunit 4 [K27109; EC 7.1.1.9]

Modules complete in this genome
Succinate dehydrogenase, prokaryotes (M00149)
Cytochrome bc1 complex respiratory unit (M00151)
Cytochrome c oxidase, prokaryotes (M00155)
F-type ATPase, prokaryotes and chloroplasts (M00157)
